Organism: Roseinatronobacter bogoriensis subsp. barguzinensis. Proteins placed by automatic annotation (unreviewed entries).

Member: UDP-N-acetylglucosamine diphosphorylase (EC 2.7.7.23); glucosamine-1-phosphate N-acetyltransferase (EC 2.3.1.157). Genes: glmU (BG454_13595, A0A2K8KEP2)
  N-acetyl-alpha-D-glucosamine 1-phosphate + UTP + H(+) = UDP-N-acetyl-alpha-D-glucosamine + diphosphate [RHEA:13509]
  alpha-D-glucosamine 1-phosphate + acetyl-CoA = N-acetyl-alpha-D-glucosamine 1-phosphate + CoA + H(+) [RHEA:13725]

Pathway: LPS lipid A biosynthesis (bacterial outer membrane biogenesis) in Roseinatronobacter bogoriensis subsp. barguzinensis.
